Organism: Halovenus salina JCM 30072, genome GCF_026410925.1 (Euryarchaeota); 3 of 3 orthologous groups of one pathway present.

- ThrB, Homoserine kinase (COG0083; EC 2.7.1.39): OSC37_RS06680 (WP_267163821.1, 291 aa)
  L-homoserine + ATP = O-phospho-L-homoserine + ADP + H(+)
- SrkA, Homoserine kinase (COG2334; EC 2.7.1.39): OSC37_RS08525 (WP_267161043.1, 296 aa)
  L-homoserine + ATP = O-phospho-L-homoserine + ADP + H(+)
- ThrC, Threonine synthase (COG0498; EC 4.2.3.1): OSC37_RS05540 (WP_267163601.1, 404 aa), OSC37_RS08425 (WP_267161024.1, 379 aa), OSC37_RS13405 (WP_267161944.1, 362 aa), OSC37_RS13525 (WP_267161965.1, 423 aa)
  O-phospho-L-homoserine + H2O = L-threonine + phosphate

Pathway or system: Threonine biosynthesis.
